Phytohormone action > brassinosteroid > perception and signal transduction > scaffold protein (TTL)
Oryza sativa ssp. japonica, MapMan bin assignment (PLAZA 5.0)

Identifier: 11.3.2.5
Parent bin: Phytohormone action > brassinosteroid > perception and signal transduction

Genes assigned to this bin (2):
- LOC4339765 (TPR repeat-containing thioredoxin TTL1)
- LOC4324584 (inactive TPR repeat-containing thioredoxin TTL3)
